# Pentose and glucuronate interconversions - Streptomyces hygroscopicus subsp. jinggangensis TL01
KEGG pathway sho00040
Organism: Streptomyces hygroscopicus subsp. jinggangensis TL01 (Prokaryotes > Bacteria > Actinomycetota > Streptomyces)
Projected from a reference pathway through KEGG orthologs, so not all of it need apply to this organism.
Class: Metabolism > Carbohydrate metabolism

Reactions
UDP-glucose <=> UDP-glucuronate. UDP-glucose + H2O + 2 NAD+ <=> UDP-glucuronate + 2 NADH + 2 H+ (R00286, EC 1.1.1.22). Catalysed by UDPglucose 6-dehydrogenase: SHJGH_4281, SHJGH_5592.
Xylitol <=> D-Xylulose. Xylitol + NAD+ <=> D-Xylulose + NADH + H+ (R01896, EC 1.1.1.14). Catalysed by L-iditol 2-dehydrogenase: SHJGH_3658.
D-Xylulose <=> D-Xylulose 5-phosphate. ATP + D-Xylulose <=> ADP + D-Xylulose 5-phosphate (R01639, EC 2.7.1.17). Catalysed by xylulokinase: SHJGH_2384, SHJGH_3704.
D-Glucose 1-phosphate => UDP-glucose. UTP + D-Glucose 1-phosphate <=> Diphosphate + UDP-glucose (R00289, EC 2.7.7.9). Catalysed by UTP--glucose-1-phosphate uridylyltransferase: SHJGH_4414, SHJGH_7093.
L-Xylulose <=> L-Xylulose 1-phosphate. ATP + L-Xylulose <=> ADP + L-Xylulose 1-phosphate (R01902, EC 2.7.1.5). Catalysed by rhamnulokinase: SHJGH_7794.
L-Xylulose <=> L-Lyxose (R01906, EC 5.3.1.-). Catalysed by L-rhamnose isomerase / sugar isomerase: SHJGH_7796.
D-Xylose <=> D-Xylulose (R01432, EC 5.3.1.5). Catalysed by xylose isomerase: SHJGH_2383.
Xylitol => D-Xylose. Xylitol + Oxygen <=> D-Xylose + Hydrogen peroxide (R07152, EC 1.1.3.41). Catalysed by alditol oxidase: SHJGH_6977.
D-Ribulose 5-phosphate <=> D-Xylulose 5-phosphate (R01529, EC 5.1.3.1). Catalysed by ribulose-phosphate 3-epimerase: SHJGH_2660.
D-Ribulose 1-phosphate <=> Glycerone phosphate + Glycolaldehyde (R12696, EC 4.1.2.17). Catalysed by L-fuculose-phosphate aldolase: SHJGH_3066.
